L-homocysteine biosynthesis in Stutzerimonas stutzeri ATCC 17588 = LMG 11199

Class: Amino-acid biosynthesis. Proteins placed by automatic annotation (unreviewed entries).

Sub-pathway: L-homocysteine from S-adenosyl-L-homocysteine
Step 1 of 1: adenosylhomocysteinase (EC 3.13.2.1). Genes: sahH (PSTAB_3896, F8H442)
  S-adenosyl-L-homocysteine + H2O = L-homocysteine + adenosine [RHEA:21708]
